EMBL GEMs Salibacterium halotolerans S7: Inorganic Ion Transport and Metabolism
Organism: Salibacterium halotolerans S7
19 reactions and 8 genes.
The model file names no subsystems; reactions are grouped by the subsystem or pathway that their identifiers have in BiGG, VMH, KEGG or MetaCyc, so a group may be only a fragment of its pathway.

- Calcium [cytosol] + Sodium [periplasm] ⇌ Sodium [cytosol] + Calcium [periplasm]. Calcium / sodium antiporter (1:1), encoded by WP_093337217.1.
- Cadmium [periplasm] → Cadmium [cytosol]. Cadmium (+2) transport in via permease (no H+), encoded by WP_093336212.1.
- H+ [cytosol] + 2 Chloride [periplasm] → 2 Chloride [cytosol] + H+ [periplasm]. Chloride transport out via proton antiport (2:1) (periplasm), no gene assigned.
- Co2+ [periplasm] → Co2+ [cytosol]. Cobalt transport in via permease (no H+), encoded by WP_093336212.1.
- 4 Cu+ + 4 H+ + O2 → 4 Cu2+ + 2 H2O in the periplasm. Cuprous Oxidase (Cu+1) (EC 1.16.3), encoded by WP_093337878.1.
- Cu2+ [periplasm] → Cu2+ [cytosol]. Copper transport in via permease (no H+), encoded by WP_093336212.1.
- ATP [cytosol] + H2O [cytosol] + Fe2+ [periplasm] → ADP [cytosol] + Fe2+ [cytosol] + H+ [cytosol] + Phosphate [cytosol]. Iron (II) transport via ABC system (periplasm), encoded by WP_093335535.1.
- Fe2+ [periplasm] → Fe2+ [cytosol]. Iron (+2) transport in via permease (no H+), encoded by WP_093336212.1.
- 4 Fe2+ + 4 H+ + O2 → 4 Fe3+ + 2 H2O in the periplasm. Ferroxidase (EC 1.16.3.1), encoded by WP_093337878.1.
- Potassium [cytosol] + H+ [periplasm] → H+ [cytosol] + Potassium [periplasm]. Potassium transport out via proton antiport (periplasm), encoded by WP_093338162.1.
- ATP [cytosol] + H2O [cytosol] + Magnesium [periplasm] → ADP [cytosol] + H+ [cytosol] + Magnesium [cytosol] + Phosphate [cytosol]. Magnesium (Mg+2) ABC transporter (ubtake, periplasm) (EC 3.6.3.2), encoded by WP_093338563.1.
- Mn2+ [periplasm] → Mn2+ [cytosol]. Manganese transport in via permease (no H+), encoded by WP_093336212.1.
- ATP [cytosol] + H2O [cytosol] + Molybdate [periplasm] → ADP [cytosol] + H+ [cytosol] + Molybdate [cytosol] + Phosphate [cytosol]. Molybdate transport via ABC system (periplasm) (EC 3.6.3.29), no gene assigned.
- Sodium [cytosol] + H+ [periplasm] → H+ [cytosol] + Sodium [periplasm]. Sodium transport out via proton antiport (cytoplasm to periplasm), encoded by WP_093336542.1 or WP_093338162.1 or WP_093339758.1.
- Ammonium [periplasm] ⇌ Ammonium [cytosol]. Ammonia reversible transport (periplasm), spontaneous (no gene).
- Nickel [cytosol] + H+ [periplasm] → H+ [cytosol] + Nickel [periplasm]. Nickle (Ni+2) transport out via proton antiport (periplasm), no gene assigned.
- O2 [periplasm] ⇌ O2 [cytosol]. O2 transport via diffusion (periplasm), spontaneous (no gene).
- H+ [periplasm] + Sulfate [periplasm] → H+ [cytosol] + Sulfate [cytosol]. Sulfate transport in via proton symport (periplasm to cytoplasm), no gene assigned.
- Zinc [periplasm] → Zinc [cytosol]. Zinc transport in via permease (no H+), encoded by WP_093336212.1.

Genes: WP_093337217.1, WP_093336212.1, WP_093337878.1, WP_093335535.1, WP_093338162.1, WP_093338563.1, WP_093336542.1, WP_093339758.1